Organism: Parastrongyloides trichosuri. Proteins placed by automatic annotation (unreviewed entries).

Sub-pathway: XMP from IMP
Step 1 of 1: IMP dehydrogenase (EC 1.1.1.205). Genes: A0A0N4ZAC1, A0A0N4ZRK7
  IMP + NAD(+) + H2O = XMP + NADH + H(+) [RHEA:11708]

Pathway: XMP biosynthesis via de novo pathway (purine metabolism) in Parastrongyloides trichosuri.
